Organism: Ostreococcus lucimarinus
Source: MapMan bin assignment (Mercator4 X4, Ensembl Plants 39)

Catalytic subunit (1):
OSTLU_51596

Regulatory subunit (1):
OSTLU_44053

MapMan bin: Amino acid metabolism > biosynthesis > aspartate family > aspartate-derived amino acids > isoleucine > acetolactate synthase complex
Identifier: 4.1.2.2.8.3
Parent bin: Amino acid metabolism > biosynthesis > aspartate family > aspartate-derived amino acids > isoleucine
Child terms with annotated genes: Amino acid metabolism > biosynthesis > aspartate family > aspartate-derived amino acids > isoleucine > acetolactate synthase complex > catalytic subunit (1); Amino acid metabolism > biosynthesis > aspartate family > aspartate-derived amino acids > isoleucine > acetolactate synthase complex > regulatory subunit (1)
